L-threonine degradation via oxydo-reductase pathway in Zafaria cholistanensis

Class: Amino-acid degradation. Proteins placed by automatic annotation (unreviewed entries).

Sub-pathway: glycine from L-threonine
Step 2 of 2: glycine C-acetyltransferase (EC 2.3.1.29). Genes: kbl (NCCP1664_11300, A0A5A7NNY3)
  glycine + acetyl-CoA = (2S)-2-amino-3-oxobutanoate + CoA [RHEA:20736]
